Organism: Laetiporus sulphureus 93-53. Proteins placed by automatic annotation (unreviewed entries).

Sub-pathway: L-histidine from 5-phospho-alpha-D-ribose 1-diphosphate
Step 1 of 9: ATP phosphoribosyltransferase (EC 2.4.2.17). Genes: LAESUDRAFT_740678 (A0A165HV37)
  1-(5-phospho-beta-D-ribosyl)-ATP + diphosphate = 5-phospho-alpha-D-ribose 1-diphosphate + ATP [RHEA:18473]
Step 3 of 9: phosphoribosyl-AMP cyclohydrolase (EC 3.5.4.19); phosphoribosyl-ATP diphosphatase (EC 3.6.1.31); histidinol dehydrogenase (EC 1.1.1.23). Genes: LAESUDRAFT_689046 (A0A165I222)
  1-(5-phospho-beta-D-ribosyl)-5'-AMP + H2O = 1-(5-phospho-beta-D-ribosyl)-5-[(5-phospho-beta-D-ribosylamino)methylideneamino]imidazole-4-carboxamide [RHEA:20049]
  1-(5-phospho-beta-D-ribosyl)-ATP + H2O = 1-(5-phospho-beta-D-ribosyl)-5'-AMP + diphosphate + H(+) [RHEA:22828]
  L-histidinol + 2 NAD(+) + H2O = L-histidine + 2 NADH + 3 H(+) [RHEA:20641]
Step 4 of 9: 1-(5-phosphoribosyl)-5-[(5-phosphoribosylamino)methylideneamino]imidazole-4-carboxamide isomerase (EC 5.3.1.16). Genes: LAESUDRAFT_736076 (A0A165F1H2)
  1-(5-phospho-beta-D-ribosyl)-5-[(5-phospho-beta-D-ribosylamino)methylideneamino]imidazole-4-carboxamide = 5-[(5-phospho-1-deoxy-D-ribulos-1-ylimino)methylamino]-1-(5-phospho-beta-D-ribosyl)imidazole-4-carboxamide [RHEA:15469]
Step 5 of 9: imidazole glycerol-phosphate synthase (EC 4.3.2.10); glutaminase (EC 3.5.1.2). Genes: LAESUDRAFT_705584 (A0A165CDS4)
  5-[(5-phospho-1-deoxy-D-ribulos-1-ylimino)methylamino]-1-(5-phospho-beta-D-ribosyl)imidazole-4-carboxamide + L-glutamine = D-erythro-1-(imidazol-4-yl)glycerol 3-phosphate + 5-amino-1-(5-phospho-beta-D-ribosyl)imidazole-4-carboxamide + L-glutamate + H(+) [RHEA:24793]
  L-glutamine + H2O = L-glutamate + NH4(+) [RHEA:15889]
Step 6 of 9: imidazoleglycerol-phosphate dehydratase (EC 4.2.1.19). Genes: LAESUDRAFT_745154 (A0A165C3Y3), LAESUDRAFT_720495 (A0A165H5V4)
  D-erythro-1-(imidazol-4-yl)glycerol 3-phosphate = 3-(imidazol-4-yl)-2-oxopropyl phosphate + H2O [RHEA:11040]
Step 8 of 9: histidinol-phosphatase (EC 3.1.3.15). Genes: LAESUDRAFT_722068 (A0A165G752)
  L-histidinol phosphate + H2O = L-histidinol + phosphate [RHEA:14465]

Pathway: L-histidine biosynthesis (amino-acid biosynthesis) in Laetiporus sulphureus 93-53.
